Lipoprotein biosynthesis (diacylglyceryl transfer) in Cellulomonas terrae

Class: Protein modification. Proteins placed by automatic annotation (unreviewed entries).

Member: phosphatidylglycerol--prolipoprotein diacylglyceryl transferase (EC 2.5.1.145). Genes: lgt2 (CTE05_10530, A0A511JHR9), lgt (CTE05_08800, A0A511JI56)
  L-cysteinyl-[prolipoprotein] + a 1,2-diacyl-sn-glycero-3-phospho-(1'-sn-glycerol) = an S-1,2-diacyl-sn-glyceryl-L-cysteinyl-[prolipoprotein] + sn-glycerol 1-phosphate + H(+) [RHEA:56712]
